Cell Envelope Biosynthesis in Wolbachia pipientis wPpe
Subsystem of EMBL GEMs Wolbachia pipientis wPpe, a genome-scale metabolic model of Wolbachia pipientis wPpe. It holds 86 reactions and 17 genes.
The model file names no subsystems; reactions are grouped by the subsystem or pathway that their identifiers have in BiGG, VMH, KEGG or MetaCyc, so a group may be only a fragment of its pathway.

reaction | equation | compartment | EC | gene rule | PMID
3OAR40: 3-oxoacyl-[acyl-carrier-protein] reductase (n-C4:0) | Acetoacetyl-ACP + H+ + Nicotinamide adenine dinucleotide phosphate - reduced <=> (3R)-3-Hydroxyacyl-[acyl-carrier protein] + Nicotinamide adenine dinucleotide phosphate | cytosol | 1.1.1.100 | WP_070064622.1 | -
3HAD40: 3-hydroxyacyl-[acyl-carrier-protein] dehydratase (n-C4:0) | (3R)-3-Hydroxyacyl-[acyl-carrier protein] => But-2-enoyl-[acyl-carrier protein] + H2O | cytosol | 4.2.1.58 | WP_070064951.1 | -
EAR40x: Enoyl-[acyl-carrier-protein] reductase (NADH) (n-C4:0) | But-2-enoyl-[acyl-carrier protein] + H+ + Nicotinamide adenine dinucleotide - reduced => Butyryl-ACP (n-C4:0ACP) + Nicotinamide adenine dinucleotide | cytosol | 2.3.1.- | WP_070065243.1 | -
3OAS60: 3-oxoacyl-[acyl-carrier-protein] synthase (n-C6:0) | Butyryl-ACP (n-C4:0ACP) + H+ + Malonyl-[acyl-carrier protein] => 3-Oxohexanoyl-[acyl-carrier protein] + Acyl carrier protein + CO2 | cytosol | 2.3.1.86 | WP_070065180.1 | -
3OAR60: 3-oxoacyl-[acyl-carrier-protein] reductase (n-C6:0) | 3-Oxohexanoyl-[acyl-carrier protein] + H+ + Nicotinamide adenine dinucleotide phosphate - reduced <=> (R)-3-Hydroxyhexanoyl-[acyl-carrier protein] + Nicotinamide adenine dinucleotide phosphate | cytosol | 2.3.1.86 | WP_070064622.1 | -
3HAD60: 3-hydroxyacyl-[acyl-carrier-protein] dehydratase (n-C6:0) | (R)-3-Hydroxyhexanoyl-[acyl-carrier protein] => H2O + Trans-Hex-2-enoyl-[acyl-carrier protein] | cytosol | 4.2.1.59 | WP_070064951.1 | -
EAR60x: Enoyl-[acyl-carrier-protein] reductase (NADH) (n-C6:0) | H+ + Nicotinamide adenine dinucleotide - reduced + Trans-Hex-2-enoyl-[acyl-carrier protein] => Hexanoyl-ACP (n-C6:0ACP) + Nicotinamide adenine dinucleotide | cytosol | 2.3.1.- | WP_070065243.1 | -
3OAS80: 3-oxoacyl-[acyl-carrier-protein] synthase (n-C8:0) | H+ + Hexanoyl-ACP (n-C6:0ACP) + Malonyl-[acyl-carrier protein] => 3-Oxooctanoyl-[acyl-carrier protein] + Acyl carrier protein + CO2 | cytosol | 2.3.1.86 | WP_070065180.1 | -
3OAR80: 3-oxoacyl-[acyl-carrier-protein] reductase (n-C8:0) | 3-Oxooctanoyl-[acyl-carrier protein] + H+ + Nicotinamide adenine dinucleotide phosphate - reduced <=> (R)-3-Hydroxyoctanoyl-[acyl-carrier protein] + Nicotinamide adenine dinucleotide phosphate | cytosol | 2.3.1.86 | WP_070064622.1 | -
3HAD80: 3-hydroxyacyl-[acyl-carrier-protein] dehydratase (n-C8:0) | (R)-3-Hydroxyoctanoyl-[acyl-carrier protein] => H2O + Trans-Oct-2-enoyl-[acyl-carrier protein] | cytosol | 4.2.1.59 | WP_070064951.1 | -
EAR80x: Enoyl-[acyl-carrier-protein] reductase (NADH) (n-C8:0) | H+ + Nicotinamide adenine dinucleotide - reduced + Trans-Oct-2-enoyl-[acyl-carrier protein] => Nicotinamide adenine dinucleotide + Octanoyl-ACP (n-C8:0ACP) | cytosol | 2.3.1.- | WP_070065243.1 | -
3OAS100: 3-oxoacyl-[acyl-carrier-protein] synthase (n-C10:0) | H+ + Malonyl-[acyl-carrier protein] + Octanoyl-ACP (n-C8:0ACP) => 3-Oxodecanoyl-[acyl-carrier protein] + Acyl carrier protein + CO2 | cytosol | 2.3.1.86 | WP_070065180.1 | -
3OAR100: 3-oxoacyl-[acyl-carrier-protein] reductase (n-C10:0) | 3-Oxodecanoyl-[acyl-carrier protein] + H+ + Nicotinamide adenine dinucleotide phosphate - reduced <=> (R)-3-Hydroxydecanoyl-[acyl-carrier protein] + Nicotinamide adenine dinucleotide phosphate | cytosol | 2.3.1.86 | WP_070064622.1 | -
3HAD100: 3-hydroxyacyl-[acyl-carrier-protein] dehydratase (n-C10:0) | (R)-3-Hydroxydecanoyl-[acyl-carrier protein] => H2O + Trans-Dec-2-enoyl-[acyl-carrier protein] | cytosol | 4.2.1.59 | WP_070064951.1 | -
EAR100x: Enoyl-[acyl-carrier-protein] reductase (NADH) (n-C10:0) | H+ + Nicotinamide adenine dinucleotide - reduced + Trans-Dec-2-enoyl-[acyl-carrier protein] => Decanoyl-ACP (n-C10:0ACP) + Nicotinamide adenine dinucleotide | cytosol | 2.3.1.- | WP_070065243.1 | -
3OAS120: 3-oxoacyl-[acyl-carrier-protein] synthase (n-C12:0) | Decanoyl-ACP (n-C10:0ACP) + H+ + Malonyl-[acyl-carrier protein] => 3-Oxododecanoyl-[acyl-carrier protein] + Acyl carrier protein + CO2 | cytosol | 2.3.1.86 | WP_070065180.1 | -
3OAR120: 3-oxoacyl-[acyl-carrier-protein] reductase (n-C12:0) | 3-Oxododecanoyl-[acyl-carrier protein] + H+ + Nicotinamide adenine dinucleotide phosphate - reduced <=> (R)-3-Hydroxydodecanoyl-[acyl-carrier protein] + Nicotinamide adenine dinucleotide phosphate | cytosol | 2.3.1.86 | WP_070064622.1 | -
3HAD120: 3-hydroxyacyl-[acyl-carrier-protein] dehydratase (n-C12:0) | (R)-3-Hydroxydodecanoyl-[acyl-carrier protein] => H2O + Trans-Dodec-2-enoyl-[acyl-carrier protein] | cytosol | 4.2.1.59 | WP_070064951.1 | -
EAR120x: Enoyl-[acyl-carrier-protein] reductase (NADH) (n-C12:0) | H+ + Nicotinamide adenine dinucleotide - reduced + Trans-Dodec-2-enoyl-[acyl-carrier protein] => Dodecanoyl-ACP (n-C12:0ACP) + Nicotinamide adenine dinucleotide | cytosol | 2.3.1.- | WP_070065243.1 | -
3OAS140: 3-oxoacyl-[acyl-carrier-protein] synthase (n-C14:0) | Dodecanoyl-ACP (n-C12:0ACP) + H+ + Malonyl-[acyl-carrier protein] => 3-Oxotetradecanoyl-[acyl-carrier protein] + Acyl carrier protein + CO2 | cytosol | 2.3.1.86 | WP_070065180.1 | -
3OAR140: 3-oxoacyl-[acyl-carrier-protein] reductase (n-C14:0) | 3-Oxotetradecanoyl-[acyl-carrier protein] + H+ + Nicotinamide adenine dinucleotide phosphate - reduced <=> (R)-3-Hydroxytetradecanoyl-[acyl-carrier protein] + Nicotinamide adenine dinucleotide phosphate | cytosol | 2.3.1.86 | WP_070064622.1 | -
3HAD140: 3-hydroxyacyl-[acyl-carrier-protein] dehydratase (n-C14:0) | (R)-3-Hydroxytetradecanoyl-[acyl-carrier protein] => H2O + Trans-Tetradec-2-enoyl-[acyl-carrier protein] | cytosol | 4.2.1.59 | WP_070064951.1 | -
EAR140x: Enoyl-[acyl-carrier-protein] reductase (NADH) (n-C14:0) | H+ + Nicotinamide adenine dinucleotide - reduced + Trans-Tetradec-2-enoyl-[acyl-carrier protein] => Myristoyl-ACP (n-C14:0ACP) + Nicotinamide adenine dinucleotide | cytosol | 2.3.1.- | WP_070065243.1 | -
3OAS160: 3-oxoacyl-[acyl-carrier-protein] synthase (n-C16:0) | H+ + Malonyl-[acyl-carrier protein] + Myristoyl-ACP (n-C14:0ACP) => 3-Oxohexadecanoyl-[acyl-carrier protein] + Acyl carrier protein + CO2 | cytosol | 2.3.1.86 | WP_070065180.1 | -
3OAR160: 3-oxoacyl-[acyl-carrier-protein] reductase (n-C16:0) | 3-Oxohexadecanoyl-[acyl-carrier protein] + H+ + Nicotinamide adenine dinucleotide phosphate - reduced <=> R-3-hydroxypalmitoyl-[acyl-carrier protein] + Nicotinamide adenine dinucleotide phosphate | cytosol | 2.3.1.86 | WP_070064622.1 | -
3HAD160: 3-hydroxyacyl-[acyl-carrier-protein] dehydratase (n-C16:0) | R-3-hydroxypalmitoyl-[acyl-carrier protein] => H2O + Trans-Hexadec-2-enoyl-[acyl-carrier protein] | cytosol | 4.2.1.59 | WP_070064951.1 | -
EAR160x: Enoyl-[acyl-carrier-protein] reductase (NADH) (n-C16:0) | H+ + Nicotinamide adenine dinucleotide - reduced + Trans-Hexadec-2-enoyl-[acyl-carrier protein] => Nicotinamide adenine dinucleotide + Palmitoyl-ACP (n-C16:0ACP) | cytosol | 1.3.1.9 | WP_070065243.1 | -
3OAS180: 3-oxoacyl-[acyl-carrier-protein] synthase (n-C18:0) | H+ + Malonyl-[acyl-carrier protein] + Palmitoyl-ACP (n-C16:0ACP) => 3-Oxooctadecanoyl-[acyl-carrier protein] + Acyl carrier protein + CO2 | cytosol | 2.3.1.41 | WP_070065180.1 | -
3OAR180: 3-oxoacyl-[acyl-carrier-protein] reductase (n-C18:0) | 3-Oxooctadecanoyl-[acyl-carrier protein] + H+ + Nicotinamide adenine dinucleotide phosphate - reduced <=> (R)-3-Hydroxyoctadecanoyl-[acyl-carrier protein] + Nicotinamide adenine dinucleotide phosphate | cytosol | 1.1.1.100 | WP_070064622.1 | -
3HAD180: 3-hydroxyacyl-[acyl-carrier-protein] dehydratase (n-C18:0) | (R)-3-Hydroxyoctadecanoyl-[acyl-carrier protein] => H2O + Trans-octadec-2-enoyl-[acyl-carrier protein] | cytosol | 4.2.1.61 | WP_070064951.1 | -
EAR180x: Enoyl-[acyl-carrier-protein] reductase (NADH) (n-C18:0) | H+ + Nicotinamide adenine dinucleotide - reduced + Trans-octadec-2-enoyl-[acyl-carrier protein] => Nicotinamide adenine dinucleotide + Octadecanoyl-ACP (n-C18:0ACP) | cytosol | 1.3.1.9 | WP_070065243.1 | -
EAR180y: Enoyl-[acyl-carrier-protein] reductase (NADPH) (n-C18:0) | H+ + Nicotinamide adenine dinucleotide phosphate - reduced + Trans-octadec-2-enoyl-[acyl-carrier protein] => Nicotinamide adenine dinucleotide phosphate + Octadecanoyl-ACP (n-C18:0ACP) | cytosol | 1.3.1.10 | WP_070065243.1 | -
AACPS2: Acyl-[acyl-carrier-protein] synthetase  (n-C14:1) | Acyl carrier protein + ATP + Tetradecenoate (n-C14:1) => AMP + Diphosphate + Cis-tetradec-7-enoyl-[acyl-carrier protein] (n-C14:1) | cytosol | 6.2.1.20 | - | -
3OAS161: 3-oxoacyl-[acyl-carrier-protein] synthase (n-C16:1) | H+ + Malonyl-[acyl-carrier protein] + Cis-tetradec-7-enoyl-[acyl-carrier protein] (n-C14:1) => 3-oxo-cis-palm-9-eoyl-[acyl-carrier protein] + Acyl carrier protein + CO2 | cytosol | 2.3.1.41 | WP_070065180.1 | -
3OAR161: 3-oxoacyl-[acyl-carrier-protein] reductase (n-C16:1) | 3-oxo-cis-palm-9-eoyl-[acyl-carrier protein] + H+ + Nicotinamide adenine dinucleotide phosphate - reduced => (R)-3-hydroxy-cis-palm-9-eoyl-[acyl-carrier protein] + Nicotinamide adenine dinucleotide phosphate | cytosol | 1.1.1.100 | WP_070064622.1 | -
3HAD161: 3-hydroxyacyl-[acyl-carrier-protein] dehydratase (n-C16:1) | (R)-3-hydroxy-cis-palm-9-eoyl-[acyl-carrier protein] => H2O + Trans-3-cis-9-palmitoleoyl-[acyl-carrier protein] | cytosol | 4.2.1.61 | WP_070064951.1 | -
EAR161x: Enoyl-[acyl-carrier-protein] reductase (NADH) (n-C16:1) | H+ + Nicotinamide adenine dinucleotide - reduced + Trans-3-cis-9-palmitoleoyl-[acyl-carrier protein] => Cis-hexadec-9-enoyl-[acyl-carrier protein] (n-C16:1) + Nicotinamide adenine dinucleotide | cytosol | 1.3.1.9 | WP_070065243.1 | -
3OAS181: 3-oxoacyl-[acyl-carrier-protein] synthase (n-C18:1) | H+ + Cis-hexadec-9-enoyl-[acyl-carrier protein] (n-C16:1) + Malonyl-[acyl-carrier protein] => 3-oxo-cis-vacc-11-enoyl-[acyl-carrier protein] + Acyl carrier protein + CO2 | cytosol | 2.3.1.179 | WP_070065180.1 | -
3OAR181: 3-oxoacyl-[acyl-carrier-protein] reductase (n-C18:1) | 3-oxo-cis-vacc-11-enoyl-[acyl-carrier protein] + H+ + Nicotinamide adenine dinucleotide phosphate - reduced => (R)-3-hydroxy-cis-vacc-11-enoyl-[acyl-carrier protein] + Nicotinamide adenine dinucleotide phosphate | cytosol | 1.1.1.100 | WP_070064622.1 | -
3HAD181: 3-hydroxyacyl-[acyl-carrier-protein] dehydratase (n-C18:1) | (R)-3-hydroxy-cis-vacc-11-enoyl-[acyl-carrier protein] => H2O + Trans-3-cis-11-vacceoyl-[acyl-carrier protein] | cytosol | 4.2.1.61 | WP_070064951.1 | -
EAR181x: Enoyl-[acyl-carrier-protein] reductase (NADH) (n-C18:1) | H+ + Nicotinamide adenine dinucleotide - reduced + Trans-3-cis-11-vacceoyl-[acyl-carrier protein] => Nicotinamide adenine dinucleotide + Cis-octadec-11-enoyl-[acyl-carrier protein] (n-C18:1) | cytosol | 1.3.1.9 | WP_070065243.1 | -
EAR181y: Enoyl-[acyl-carrier-protein] reductase (NADPH) (n-C18:1) | H+ + Nicotinamide adenine dinucleotide phosphate - reduced + Trans-3-cis-11-vacceoyl-[acyl-carrier protein] => Nicotinamide adenine dinucleotide phosphate + Cis-octadec-11-enoyl-[acyl-carrier protein] (n-C18:1) | cytosol | 1.3.1.10 | WP_070065243.1 | -
AACPS3: Acyl-[acyl-carrier-protein] synthetase  (n-C16:0) | Acyl carrier protein + ATP + Hexadecanoate (n-C16:0) => AMP + Palmitoyl-ACP (n-C16:0ACP) + Diphosphate | cytosol | 6.2.1.20 | - | -
AACPS4: Acyl-[acyl-carrier-protein] synthetase  (n-C16:1) | Acyl carrier protein + ATP + Hexadecenoate (n-C16:1) => AMP + Cis-hexadec-9-enoyl-[acyl-carrier protein] (n-C16:1) + Diphosphate | cytosol | - | - | -
AACPS6: Acyl-[acyl-carrier-protein] synthetase  (n-C18:0) | Acyl carrier protein + ATP + Octadecanoate (n-C18:0) => AMP + Octadecanoyl-ACP (n-C18:0ACP) + Diphosphate | cytosol | 6.2.1.20 | - | -
AACPS7: Acyl-[acyl-carrier-protein] synthetase  (n-C12:0) | Acyl carrier protein + ATP + Dodecanoate (n-C12:0) => AMP + Dodecanoyl-ACP (n-C12:0ACP) + Diphosphate | cytosol | 6.2.1. | - | -
AACPS8: Acyl-[acyl-carrier-protein] synthetase  (n-C10:0) | Acyl carrier protein + ATP + Decanoate (n-C10:0) => AMP + Decanoyl-ACP (n-C10:0ACP) + Diphosphate | cytosol | 6.2.1.20 | - | -
AACPS9: Acyl-[acyl-carrier-protein] synthetase  (n-C8:0) | Acyl carrier protein + ATP + Octanoate (n-C8:0) => AMP + Octanoyl-ACP (n-C8:0ACP) + Diphosphate | cytosol | 6.2.1. | - | -
EAR161y: Enoyl-[acyl-carrier-protein] reductase (NADPH) (n-C16:1) | H+ + Nicotinamide adenine dinucleotide phosphate - reduced + Trans-3-cis-9-palmitoleoyl-[acyl-carrier protein] => Cis-hexadec-9-enoyl-[acyl-carrier protein] (n-C16:1) + Nicotinamide adenine dinucleotide phosphate | cytosol | 1.3.1.10 | WP_070065243.1 | -
EAR160y: Enoyl-[acyl-carrier-protein] reductase (NADPH) (n-C16:0) | H+ + Nicotinamide adenine dinucleotide phosphate - reduced + Trans-Hexadec-2-enoyl-[acyl-carrier protein] => Nicotinamide adenine dinucleotide phosphate + Palmitoyl-ACP (n-C16:0ACP) | cytosol | 1.3.1.10 | WP_070065243.1 | -
EAR140y: Enoyl-[acyl-carrier-protein] reductase (NADPH) (n-C14:0) | H+ + Nicotinamide adenine dinucleotide phosphate - reduced + Trans-Tetradec-2-enoyl-[acyl-carrier protein] => Myristoyl-ACP (n-C14:0ACP) + Nicotinamide adenine dinucleotide phosphate | cytosol | 2.3.1.86 | WP_070065243.1 | -
EAR120y: Enoyl-[acyl-carrier-protein] reductase (NADPH) (n-C12:0) | H+ + Nicotinamide adenine dinucleotide phosphate - reduced + Trans-Dodec-2-enoyl-[acyl-carrier protein] => Dodecanoyl-ACP (n-C12:0ACP) + Nicotinamide adenine dinucleotide phosphate | cytosol | 2.3.1.86 | WP_070065243.1 | -
EAR100y: Enoyl-[acyl-carrier-protein] reductase (NADPH) (n-C10:0) | H+ + Nicotinamide adenine dinucleotide phosphate - reduced + Trans-Dec-2-enoyl-[acyl-carrier protein] => Decanoyl-ACP (n-C10:0ACP) + Nicotinamide adenine dinucleotide phosphate | cytosol | 2.3.1.86 | WP_070065243.1 | -
T2DECAI: Trans-2-decenoyl-ACP isomerase | Trans-Dec-2-enoyl-[acyl-carrier protein] <=> Cis-dec-3-enoyl-[acyl-carrier protein] (n-C10:1) | cytosol | - | WP_070064951.1 | -
3OAS121: 3-oxoacyl-[acyl-carrier-protein] synthase (n-C12:1) | Cis-dec-3-enoyl-[acyl-carrier protein] (n-C10:1) + H+ + Malonyl-[acyl-carrier protein] => 3-oxo-cis-dodec-5-enoyl-[acyl-carrier protein] + Acyl carrier protein + CO2 | cytosol | 2.3.1.41 | WP_070065180.1 | -
3OAR121: 3-oxoacyl-[acyl-carrier-protein] reductase (n-C12:1) | 3-oxo-cis-dodec-5-enoyl-[acyl-carrier protein] + H+ + Nicotinamide adenine dinucleotide phosphate - reduced => (R)-3-hydroxy-cis-dodec-5-enoyl-[acyl-carrier protein] + Nicotinamide adenine dinucleotide phosphate | cytosol | 1.1.1.100 | WP_070064622.1 | -
3HAD121: 3-hydroxyacyl-[acyl-carrier-protein] dehydratase (n-C12:1) | (R)-3-hydroxy-cis-dodec-5-enoyl-[acyl-carrier protein] => H2O + Trans-3-cis-5-dodecenoyl-[acyl-carrier protein] | cytosol | 4.2.1.61 | WP_070064951.1 | -
EAR121x: Enoyl-[acyl-carrier-protein] reductase (NADH) (n-C12:1) | H+ + Nicotinamide adenine dinucleotide - reduced + Trans-3-cis-5-dodecenoyl-[acyl-carrier protein] => Cis-dodec-5-enoyl-[acyl-carrier protein] (n-C12:1) + Nicotinamide adenine dinucleotide | cytosol | 1.3.1.9 | WP_070065243.1 | -
3OAS141: 3-oxoacyl-[acyl-carrier-protein] synthase (n-C14:1) | Cis-dodec-5-enoyl-[acyl-carrier protein] (n-C12:1) + H+ + Malonyl-[acyl-carrier protein] => 3-oxo-cis-myristol-7-eoyl-[acyl-carrier protein] + Acyl carrier protein + CO2 | cytosol | 2.3.1.41 | WP_070065180.1 | -
3OAR141: 3-oxoacyl-[acyl-carrier-protein] reductase (n-C14:1) | 3-oxo-cis-myristol-7-eoyl-[acyl-carrier protein] + H+ + Nicotinamide adenine dinucleotide phosphate - reduced => (R)-3-hydroxy-cis-myristol-7-eoyl-[acyl-carrier protein] + Nicotinamide adenine dinucleotide phosphate | cytosol | 1.1.1.100 | WP_070064622.1 | -
3HAD141: 3-hydroxyacyl-[acyl-carrier-protein] dehydratase (n-C14:1) | (R)-3-hydroxy-cis-myristol-7-eoyl-[acyl-carrier protein] => H2O + Trans-3-cis-7-myristoleoyl-[acyl-carrier protein] | cytosol | 4.2.1.61 | WP_070064951.1 | -
EAR141x: Enoyl-[acyl-carrier-protein] reductase (NADH) (n-C14:1) | H+ + Nicotinamide adenine dinucleotide - reduced + Trans-3-cis-7-myristoleoyl-[acyl-carrier protein] => Nicotinamide adenine dinucleotide + Cis-tetradec-7-enoyl-[acyl-carrier protein] (n-C14:1) | cytosol | 1.3.1.9 | WP_070065243.1 | -
EAR141y: Enoyl-[acyl-carrier-protein] reductase (NADPH) (n-C14:1) | H+ + Nicotinamide adenine dinucleotide phosphate - reduced + Trans-3-cis-7-myristoleoyl-[acyl-carrier protein] => Nicotinamide adenine dinucleotide phosphate + Cis-tetradec-7-enoyl-[acyl-carrier protein] (n-C14:1) | cytosol | 1.3.1.10 | WP_070065243.1 | -
EAR121y: Enoyl-[acyl-carrier-protein] reductase (NADPH) (n-C12:1) | H+ + Nicotinamide adenine dinucleotide phosphate - reduced + Trans-3-cis-5-dodecenoyl-[acyl-carrier protein] => Cis-dodec-5-enoyl-[acyl-carrier protein] (n-C12:1) + Nicotinamide adenine dinucleotide phosphate | cytosol | 1.3.1.10 | WP_070065243.1 | -
EAR80y: Enoyl-[acyl-carrier-protein] reductase (NADPH) (n-C8:0) | H+ + Nicotinamide adenine dinucleotide phosphate - reduced + Trans-Oct-2-enoyl-[acyl-carrier protein] => Nicotinamide adenine dinucleotide phosphate + Octanoyl-ACP (n-C8:0ACP) | cytosol | 2.3.1.86 | WP_070065243.1 | -
EAR60y: Enoyl-[acyl-carrier-protein] reductase (NADPH) (n-C6:0) | H+ + Nicotinamide adenine dinucleotide phosphate - reduced + Trans-Hex-2-enoyl-[acyl-carrier protein] => Hexanoyl-ACP (n-C6:0ACP) + Nicotinamide adenine dinucleotide phosphate | cytosol | 2.3.1.86 | WP_070065243.1 | -
EAR40y: Enoyl-[acyl-carrier-protein] reductase (NADPH) (n-C4:0) | But-2-enoyl-[acyl-carrier protein] + H+ + Nicotinamide adenine dinucleotide phosphate - reduced => Butyryl-ACP (n-C4:0ACP) + Nicotinamide adenine dinucleotide phosphate | cytosol | 2.3.1.86 | WP_070065243.1 | -
ALAALAr: D-alanine-D-alanine ligase (reversible) | 2 D-Alanine + ATP <=> ADP + D-Alanyl-D-alanine + H+ + Phosphate | cytosol | 6.3.2.4 | WP_070065138.1 | -
UGMDDS: UDP-N-acetylmuramoyl-L-alanyl-D-glutamyl-meso-2,6-diaminopimeloyl-D-alanyl-D-alanine synthetase | D-Alanyl-D-alanine + ATP + UDP-N-acetylmuramoyl-L-alanyl-D-gamma-glutamyl-meso-2,6-diaminopimelate => ADP + H+ + Phosphate + UDP-N-acetylmuramoyl-L-alanyl-D-glutamyl-meso-2,6-diaminopimeloyl-D-alanyl-D-alanine | cytosol | 6.3.2.10 | WP_070065248.1 | -
PAPPT3: Phospho-N-acetylmuramoyl-pentapeptide-transferase (meso-2,6-diaminopimelate) | Undecaprenyl phosphate + UDP-N-acetylmuramoyl-L-alanyl-D-glutamyl-meso-2,6-diaminopimeloyl-D-alanyl-D-alanine => Undecaprenyl-diphospho-N-acetylmuramoyl-L-alanyl-D-glutamyl-meso-2,6-diaminopimeloyl-D-alanyl-D-alanine + UMP | cytosol | 2.7.8.13 | WP_070065094.1 | -
UAGPT3: UDP-N-acetylglucosamine-N-acetylmuramyl-(pentapeptide)pyrophosphoryl-undecaprenol N-acetylglucosamine transferase | UDP-N-acetyl-D-glucosamine + Undecaprenyl-diphospho-N-acetylmuramoyl-L-alanyl-D-glutamyl-meso-2,6-diaminopimeloyl-D-alanyl-D-alanine => H+ + Undecaprenyl-diphospho-N-acetylmuramoyl-(N-acetylglucosamine)-L-ala-D-glu-meso-2,6-diaminopimeloyl-D-ala-D-ala + UDP | cytosol | 2.4.1.227 | WP_070064664.1 | -
UAAGMDt: PBP substrate translocator | Undecaprenyl-diphospho-N-acetylmuramoyl-(N-acetylglucosamine)-L-ala-D-glu-meso-2,6-diaminopimeloyl-D-ala-D-ala [cytosol] <=> Undecaprenyl-diphospho-N-acetylmuramoyl-(N-acetylglucosamine)-L-ala-D-glu-meso-2,6-diaminopimeloyl-D-ala-D-ala [extracellular space] | several | - | - | -
FACOAE100: Fatty-acid-CoA thioesterase (decanoate) | Decanoyl-CoA (n-C10:0CoA) + H2O => Coenzyme A + Decanoate (n-C10:0) + H+ | cytosol | 3.1.2.2 | - | -
FACOAE80: Fatty-acid-CoA thioesterase (octanoate) | H2O + Octanoyl-CoA (n-C8:0CoA) => Coenzyme A + H+ + Octanoate (n-C8:0) | cytosol | - | - | -
FACOAL120t2pp: Fatty-acid-CoA ligase (dodecanoate transport via vectoral Co-A coupling) | ATP [cytosol] + Coenzyme A [cytosol] + Dodecanoate (n-C12:0) [periplasm] + H+ [periplasm] => AMP [cytosol] + Dodecanoyl-CoA (n-C12:0CoA) [cytosol] + H+ [cytosol] + Diphosphate [cytosol] | several | - | - | -
FACOAL141t2pp: Fatty-acid-CoA ligase (tetradecenoate transport via vectoral Co-A coupling) | ATP [cytosol] + Coenzyme A [cytosol] + H+ [periplasm] + Tetradecenoate (n-C14:1) [periplasm] => AMP [cytosol] + H+ [cytosol] + Diphosphate [cytosol] + Tetradecenoyl-CoA (n-C14:1CoA) [cytosol] | several | - | - | -
FACOAE141: Fatty-acid-CoA thioesterase (tetradecenoate) | H2O + Tetradecenoyl-CoA (n-C14:1CoA) => Coenzyme A + H+ + Tetradecenoate (n-C14:1) | cytosol | - | - | -
G1PACT: Glucosamine-1-phosphate N-acetyltransferase | Acetyl-CoA + D-Glucosamine 1-phosphate => N-Acetyl-D-glucosamine 1-phosphate + Coenzyme A + H+ | cytosol | 2.3.1.157 | WP_070064902.1 | -
UAGDP: UDP-N-acetylglucosamine diphosphorylase | N-Acetyl-D-glucosamine 1-phosphate + H+ + UTP => Diphosphate + UDP-N-acetyl-D-glucosamine | cytosol | 2.7.7.23 | WP_070064902.1 | -
UAGCVT: UDP-N-acetylglucosamine 1-carboxyvinyltransferase | Phosphoenolpyruvate + UDP-N-acetyl-D-glucosamine => Phosphate + UDP-N-acetyl-3-O-(1-carboxyvinyl)-D-glucosamine | cytosol | 2.5.1.7 | WP_070064594.1 | -
UAPGR: UDP-N-acetylenolpyruvoylglucosamine reductase | H+ + Nicotinamide adenine dinucleotide phosphate - reduced + UDP-N-acetyl-3-O-(1-carboxyvinyl)-D-glucosamine => Nicotinamide adenine dinucleotide phosphate + UDP-N-acetylmuramate | cytosol | 1.3.1.98 | WP_081326498.1 or WP_081326499.1 or WP_081326524.1 | -
UAMAS: UDP-N-acetylmuramoyl-L-alanine synthetase | L-Alanine + ATP + UDP-N-acetylmuramate => ADP + H+ + Phosphate + UDP-N-acetylmuramoyl-L-alanine | cytosol | 6.3.2.8 | WP_070065025.1 | -
UAMAGS: UDP-N-acetylmuramoyl-L-alanyl-D-glutamate synthetase | ATP + D-Glutamate + UDP-N-acetylmuramoyl-L-alanine => ADP + H+ + Phosphate + UDP-N-acetylmuramoyl-L-alanyl-D-glutamate | cytosol | 6.3.2.9 | WP_070065169.1 | -
UAAGDS: UDP-N-acetylmuramoyl-L-alanyl-D-glutamyl-meso-2,6-diaminopimelate synthetase | Meso-2,6-Diaminoheptanedioate + ATP + UDP-N-acetylmuramoyl-L-alanyl-D-glutamate => ADP + H+ + Phosphate + UDP-N-acetylmuramoyl-L-alanyl-D-gamma-glutamyl-meso-2,6-diaminopimelate | cytosol | 6.3.2.13 | WP_070065228.1 | -
GF6PTA: Glutamine-fructose-6-phosphate transaminase | D-Fructose 6-phosphate + L-Glutamine => D-Glucosamine 6-phosphate + L-Glutamate | cytosol | 2.6.1.16 | WP_070064803.1 | -
UDCPDP: Undecaprenyl-diphosphatase | H2O + Undecaprenyl diphosphate => H+ + Phosphate + Undecaprenyl phosphate | cytosol | - | - | -

Genes: WP_070064951.1, WP_070064622.1, WP_070065180.1, WP_070065138.1, WP_070065243.1, WP_070064902.1, WP_070064803.1, WP_070065094.1, WP_070065228.1, WP_070064594.1, WP_070064664.1, WP_070065169.1, WP_070065025.1, WP_081326498.1, WP_081326499.1, WP_081326524.1, WP_070065248.1